Biosynthesis of various plant secondary metabolites - Plautia stali symbiont
KEGG pathway psts00999
Organism: Plautia stali symbiont (Prokaryotes > Bacteria > Enterobacteria > unclassified Enterobacteriaceae)
Genes are placed on KEGG's reference pathway by orthology. The organism may not use every step.
Only part of this genome's gene assignments is listed here.
Class: Metabolism > Biosynthesis of other secondary metabolites

Reactions
L-Methionine => S-Adenosyl-L-methionine. Orthophosphate + Diphosphate + S-Adenosyl-L-methionine <=> ATP + L-Methionine + H2O (R00177, EC 2.5.1.6). Catalysed by S-adenosylmethionine synthetase: E05_39260.
cis-beta-D-Glucosyl-2-hydroxycinnamate => cis-2-Hydroxycinnamate. cis-beta-D-Glucosyl-2-hydroxycinnamate + H2O <=> cis-2-Hydroxycinnamate + D-Glucose (R04998, EC 3.2.1.21). Catalysed by beta-glucosidase: E05_09030.
3-Dehydroshikimate => 3,5-Dehydroshikimate. 3-Dehydroshikimate + NADP+ <=> 3,5-Dehydroshikimate + NADPH + H+ (R12885, EC 1.1.1.25). Catalysed by shikimate dehydrogenase: E05_40310.
